Taurine biosynthesis in Dryoscopus gambensis

Class: Organosulfur biosynthesis. Proteins placed by automatic annotation (unreviewed entries).

Sub-pathway: hypotaurine from L-cysteine
Step 1 of 2: cysteine dioxygenase (EC 1.13.11.20). Genes: Cdo1 (DRYGAM_R10562, A0A851E0A2)
  L-cysteine + O2 = 3-sulfino-L-alanine + H(+) [RHEA:20441]
